EMBL GEMs Lutibacter profundi LP1: genome-scale metabolic model of Lutibacter profundi LP1
Built automatically with CarveMe from the RefSeq genome (Machado et al. 2018, PMID 30192979).

The model has 1377 reactions, 1021 metabolites and 547 genes. Metabolites by compartment: cytosol 756, periplasm 144, extracellular space 121.
The model file names no subsystems; reactions are grouped by the subsystem or pathway that their identifiers have in BiGG, VMH, KEGG or MetaCyc, so a group may be only a fragment of its pathway.

Subsystems (reactions, genes):
- Exchange and demand reactions: 120, 0
- Cell Envelope Biosynthesis: 108, 33
- Cofactor and Prosthetic Group Biosynthesis: 103, 84
- Nucleotide Salvage Pathway: 94, 49
- Transport, Inner Membrane: 92, 22
- Glycerophospholipid metabolism: 78, 9
- Alternate Carbon Metabolism: 54, 37
- Transport, Outer Membrane Porin: 54, 5
- Transport: 44, 20
- Membrane Lipid Metabolism: 42, 17
- Transport, extracellular: 40, 14
- Murein Recycling: 29, 17
- Arginine and proline metabolism: 24, 21
- Purine and Pyrimidine Biosynthesis: 23, 21
- Tyrosine, Tryptophan, and Phenylalanine Metabolism: 23, 23
- Reactions with no subsystem: 22, 13
- Lipopolysaccharide Biosynthesis / Recycling: 21, 13
- Methionine Metabolism: 19, 13
- Transport, Outer Membrane: 18, 7
- Valine, leucine, and isoleucine metabolism: 17, 17
- Lysine metabolism: 16, 7
- Histidine metabolism: 16, 12
- Glycolysis / Gluconeogenesis: 16, 19
- Inorganic Ion Transport and Metabolism: 15, 10
- Cysteine Metabolism: 13, 19
- Folate Metabolism: 13, 9
- Threonine and Lysine Metabolism: 11, 15
- Amino acids and related molecules: 10, 6
- Murein Biosynthesis: 9, 4
- Citric Acid Cycle: 8, 11
- Energy Metabolism: 8, 4
- Glycine and Serine Metabolism: 8, 10
- Pentose phosphate pathway: 8, 6
- Lipids: 7, 7
- Alanine and Aspartate Metabolism: 7, 12
- Glutamate metabolism: 7, 8
- Tyrosine metabolism: 6, 4
- Nitrogen metabolism: 6, 3
- Aromatic Compound degradation: 6, 1
- Oxidative Phosphorylation: 6, 11
- NAD Metabolism: 6, 7
- Amino Acid Metabolism: 5, 3
- Valine, leucine and isoleucine degradation: 5, 2
- Glyoxylate and dicarboxylate metabolism: 5, 5
- Anaplerotic Reactions: 5, 6
- 4 hydroxyphenylacetate catabolism: 4, 1
- Pyruvate metabolism: 4, 4
- Nucleotides and nucleic acids: 4, 3
- Lysine biosynthesis: 4, 3
- Carbohydrates and related molecules: 4, 3
- Pyrimidine metabolism: 4, 3
- Central Metabolism: 4, 6
- Riboflavin metabolism: 3, 3
- Vitamins and Cofactor Biosynthesis: 3, 3
- Nucleotide Metabolism: 3, 3
- TCA cycle: 3, 4
- Sulfur metabolism: 3, 1
- Glycine, serine and threonine metabolism: 3, 4
- Other Amino Acid Metabolism: 3, 2
- Sterol Biosynthesis: 3, 1
- Galactose metabolism: 3, 0
- Glycine, serine, alanine, and threonine metabolism: 3, 2
- Fatty acid synthesis: 3, 2
- PHAs Metabolism: 2, 0
- Fatty Acid Degradation: 2, 3
- Nucleotides: 2, 3
- Glycerolipid metabolism: 2, 4
- Redox Metabolism: 2, 3
- Tryptophan metabolism: 2, 2
- Alternate Carbon and Nitrogen source, Amines and Polyamines Metabolism: 2, 1
- Purine metabolism: 2, 2
- Folate biosynthesis: 2, 1
- Polyprenyl Metabolism: 2, 1
- Methylglyoxal Metabolism: 2, 2
- Starch and sucrose metabolism: 2, 2
- Biomass and maintenance functions: 2, 3
- Gluconeogenesis: 2, 2
- Respiration: 2, 1
- Benzoate degradation: 1, 0
- Urea cycle and metabolism of amino groups: 1, 1
- Aminosugars metabolism: 1, 0
- Pyruvate Met: 1, 1
- IMP Biosynthesis: 1, 2
- Starch metabolism: 1, 1
- Phenylalanine, tyrosine and tryptophan biosynthesis: 1, 2
- Transport, ABC system: 1, 0
- UTP/CTP de novo Synthesis: 1, 1
- Phenylacetyl-CoA pathway: 1, 0
- Tetrahydrobiopterin: 1, 1
- Fatty acid activation: 1, 1
- Fatty Acid Metabolism: 1, 0
- Metal Respiration: 1, 1
- One carbon pool by folate: 1, 2
- Membrane Metabolism: 1, 0
- Glyoxylate Metabolism: 1, 1
- Glycogen Metabolism: 1, 1
- Calvin cycle/Pentose phosphate pathway: 1, 0
- Butanoate metabolism: 1, 2
- Terpenoid backbone biosynthesis: 1, 1
- Fatty acid elongation: 1, 2
- Respiratory chain: 1, 0
- 1 2 Propanediol Catabolism: 1, 0
- Wood Ljungadhl Pathway: 1, 0
- Other: 1, 0
- Nitrite metabolism: 1, 1
- Glutathione metabolism: 1, 0
- Phenylalanine metabolism: 1, 0
- Homogentisate Pathway: 1, 1
- Propanoate metabolism: 1, 2
- Vitamin B6 metabolism: 1, 2
- Pyridoxine Metabolism: 1, 1
- Pentose and glucuronate interconversions: 1, 0
- Sulfur Cysteine and methionine metabolism: 1, 0
- Lipopolysaccharide biosynthesis: 1, 1
- Cofactor and Prosthetic Group Metabolism: 1, 3
- Aminosugar metabolism: 1, 1
- Aromatic Compounds Degradation, Toluene Pathway: 1, 0

Biomass reaction Biomass reaction: 0.000215957 10-Formyltetrahydrofolate + 0.497466 L-Alanine + 0.000215957 S-Adenosyl-L-methionine + 0.286451 L-Arginine + 0.233442 L-Asparagine + 0.233442 L-Aspartate + 52.4155 ATP + 0.00504062 Calcium + 0.00504062 Chloride + 0.000557809 Coenzyme A + 9.68419e-05 Co2+ + 0.129292 CTP + 0.000686609 Cu2+ + 0.0886878 L-Cysteine + 0.0253397 DATP + 0.0261638 DCTP + 0.0261638 DGTP + 0.0253397 DTTP + 0.000215957 Flavin adenine dinucleotide oxidized + 0.00650293 Fe2+ + 0.00756142 Fe3+ + 0.254849 L-Glutamine + 0.254849 L-Glutamate + 0.59329 Glycine + 0.208303 GTP + 47.0666 H2O + 0.0917461 L-Histidine + 0.281354 L-Isoleucine + 0.189029 Potassium + 0.436303 L-Leucine + 0.332324 L-Lysine + 0.148832 L-Methionine + 0.00840103 Magnesium + 0.000215957 5,10-Methylenetetrahydrofolate + 0.000669178 Mn2+ + 9.68419e-05 Menaquinol 8 + 0.00177318 Nicotinamide adenine dinucleotide + 0.000432883 Nicotinamide adenine dinucleotide phosphate + 0.179414 L-Phenylalanine + 0.214074 L-Proline + 0.000215957 Pyridoxal 5'-phosphate + 0.000215957 Riboflavin + 0.208977 L-Serine + 0.004201 Sulfate + 0.000215957 5,6,7,8-Tetrahydrofolate + 0.000215957 Thiamine diphosphate + 0.245675 L-Threonine + 0.0550478 L-Tryptophan + 0.133541 L-Tyrosine + 0.0968419 Undecaprenyl-diphospho-N-acetylmuramoyl-(N-acetylglucosamine)-L-ala-D-glu-meso-2,6-diaminopimeloyl-D-ala-D-ala + 0.139553 UTP + 0.409798 L-Valine + 0.000330231 Zinc => 52.2462 ADP + 52.2462 H+ + 52.242 Phosphate + 0.749462 Diphosphate